Protein ubiquitination in Thermothielavioides terrestris NRRL 8126

Class: Protein modification. Proteins placed by automatic annotation (unreviewed entries).

Other members. Genes: THITE_2153092 (G2QQN3), THITE_2107069 (G2QSG5), THITE_2110805 (G2QUJ5), THITE_2115865 (G2QYU4), THITE_2114286 (G2QZ55), THITE_2111513 (G2R2Q6), THITE_2130140 (G2R602), THITE_2079092 (G2R8D8), THITE_60693 (G2RAI3), THITE_2118644 (G2RAJ7), THITE_2170929 (G2RBH4), THITE_2120880 (G2RE11), THITE_2122804 (G2RE89), THITE_2121434 (G2REW9), THITE_2123398 (G2RHB6), THITE_2123882 (G2RI17), THITE_2124003 (G2RI62)
